Cysteine Metabolism in Salimicrobium jeotgali MJ3
Subsystem of EMBL GEMs Salimicrobium jeotgali MJ3, a genome-scale metabolic model of Salimicrobium jeotgali MJ3. It holds 13 reactions and 16 genes.
The model file names no subsystems; reactions are grouped by the subsystem or pathway that their identifiers have in BiGG, VMH, KEGG or MetaCyc, so a group may be only a fragment of its pathway.

- Cys-Gly + H2O → L-Cysteine + Glycine in the cytosol. Alanyl aminopeptidase (cys-gly) (EC 3.4.13.18), encoded by WP_008591471.1.
- O-Acetyl-L-serine + Reduced thioredoxin + Thiosulfate ⇌ Acetate + L-Cysteine + H+ + Sulfite + Oxidized thioredoxin in the cytosol. Cysteine synthase  Thiosulfate (EC 2.5.1.47, 2.5.1.49, 4.2.99.8), encoded by WP_008591409.1.
- L-Cysteine + H2O → Hydrogen sulfide + Ammonium + Pyruvate in the cytosol. Cysteine Desulfhydrase (EC 4.4.1.8), encoded by WP_008590695.1 or WP_008590970.1.
- O-Acetyl-L-serine + Hydrogen sulfide → Acetate + L-Cysteine + H+ in the cytosol. Cysteine synthase (EC 2.5.1.65), encoded by WP_008589328.1 or WP_008590972.1 or WP_008591409.1.
- L-Cysteine → L-Alanine + Sulfur in the cytosol. Cysteine desulfurase, encoded by WP_008588690.1.
- O-Acetyl-L-serine + Hydrogen sulfide → Acetate + L-Cysteine in the cytosol. Cysteine synthase (EC 2.5.1.47, 2.5.1.65), encoded by WP_008591409.1.
- 5 H+ + 3 NADPH + Sulfite → 3 H2O + Hydrogen sulfide + 3 NADP+ in the cytosol. Sulfite reductase  NADPH2 (EC 1.8.1.2), no gene assigned.
- ATP + GTP + H2O + Sulfate → Adenosine 5'-phosphosulfate + GDP + Phosphate + Diphosphate in the cytosol. Sulfate adenyltransferase (EC 2.7.7.4), encoded by WP_008592520.1.
- Adenosine 5'-phosphosulfate + ATP → ADP + H+ + 3'-Phosphoadenylyl sulfate in the cytosol. Adenylyl-sulfate kinase (EC 2.7.1.25), encoded by WP_040609490.1.
- 3'-Phosphoadenylyl sulfate + Reduced thioredoxin → 2 H+ + Adenosine 3',5'-bisphosphate + Sulfite + Oxidized thioredoxin in the cytosol. Phosphoadenylyl-sulfate reductase (thioredoxin) (EC 1.8.4.8), encoded by WP_008588621.1.
- H2O + Adenosine 3',5'-bisphosphate → AMP + Phosphate in the cytosol. 3',5'-bisphosphate nucleotidase (EC 3.1.3.7), encoded by WP_008587033.1 or WP_008590747.1.
- Acetyl-CoA + L-Serine ⇌ O-Acetyl-L-serine + CoA in the cytosol. Serine O-acetyltransferase (EC 2.3.1.30), encoded by WP_008590109.1 or WP_040609926.1.
- O-Acetyl-L-serine + Thiosulfate → Acetate + S-Sulfo-L-cysteine in the cytosol. O-acetyl-L-serine sulfhydrylase (EC 2.5.1.47), encoded by WP_008587894.1 or WP_008590184.1 or WP_008591409.1.

Genes: WP_040609490.1, WP_008591409.1, WP_008591471.1, WP_008587033.1, WP_008590747.1, WP_008590695.1, WP_008590970.1, WP_008588690.1, WP_008589328.1, WP_008590972.1, WP_008588621.1, WP_008592520.1, WP_008590109.1, WP_040609926.1, WP_008587894.1, WP_008590184.1